Organism: Jiella endophytica. Proteins placed by automatic annotation (unreviewed entries).

Sub-pathway: N(2)-acetyl-L-ornithine from L-glutamate
Step 1 of 4: amino-acid N-acetyltransferase (EC 2.3.1.1); glutamate N-acetyltransferase (EC 2.3.1.35). Genes: argJ (E3C22_22030, A0A4Y8R9C0)
  L-glutamate + acetyl-CoA = N-acetyl-L-glutamate + CoA + H(+) [RHEA:24292]
  N(2)-acetyl-L-ornithine + L-glutamate = N-acetyl-L-glutamate + L-ornithine [RHEA:15349]
Step 2 of 4: acetylglutamate kinase (EC 2.7.2.8). Genes: argB (E3C22_22430, A0A4Y8R9I3)
  N-acetyl-L-glutamate + ATP = N-acetyl-L-glutamyl 5-phosphate + ADP [RHEA:14629]
Step 3 of 4: N-acetyl-gamma-glutamyl-phosphate reductase (EC 1.2.1.38). Genes: argC (E3C22_03200, A0A4Y8RT43)
  N-acetyl-L-glutamate 5-semialdehyde + phosphate + NADP(+) = N-acetyl-L-glutamyl 5-phosphate + NADPH + H(+) [RHEA:21588]
Step 4 of 4: acetylornithine transaminase (EC 2.6.1.11). Genes: argD (E3C22_10720, A0A4Y8RIP6)
  N(2)-acetyl-L-ornithine + 2-oxoglutarate = N-acetyl-L-glutamate 5-semialdehyde + L-glutamate [RHEA:18049]

Sub-pathway: carbamoyl phosphate from bicarbonate
Step 1 of 1: carbamoyl-phosphate synthase (glutamine-hydrolyzing) (EC 6.3.5.5). Genes: carA (E3C22_02850, A0A4Y8RVD1)
  hydrogencarbonate + L-glutamine + 2 ATP + H2O = carbamoyl phosphate + L-glutamate + 2 ADP + phosphate + 2 H(+) [RHEA:18633]
  L-glutamine + H2O = L-glutamate + NH4(+) [RHEA:15889]
Step 1 of 1: carbamoyl-phosphate synthase (glutamine-hydrolyzing) (EC 6.3.5.5); carbamoyl-phosphate synthase (ammonia) (EC 6.3.4.16). Genes: carB (E3C22_02830, A0A4Y8RSW3)
  hydrogencarbonate + L-glutamine + 2 ATP + H2O = carbamoyl phosphate + L-glutamate + 2 ADP + phosphate + 2 H(+) [RHEA:18633]
  hydrogencarbonate + NH4(+) + 2 ATP = carbamoyl phosphate + 2 ADP + phosphate + 2 H(+) [RHEA:18029]

Sub-pathway: L-arginine from L-ornithine and carbamoyl phosphate
Step 2 of 3: argininosuccinate synthase (EC 6.3.4.5). Genes: argG (E3C22_07265, A0A4Y8RNE7)
  L-citrulline + L-aspartate + ATP = 2-(N(omega)-L-arginino)succinate + AMP + diphosphate + H(+) [RHEA:10932]
Step 3 of 3: argininosuccinate lyase (EC 4.3.2.1). Genes: argH (E3C22_21290, A0A4Y8RBG3)
  2-(N(omega)-L-arginino)succinate = fumarate + L-arginine [RHEA:24020]

Pathway: L-arginine biosynthesis (amino-acid biosynthesis) in Jiella endophytica.
